1982626.4 (emmamglass/ProbioticsAndWomensHealth): Pyrimidine metabolism
Organism: Faecalibacillus intestinalis
64 reactions and 45 genes.
The model file names no subsystems; reactions are grouped by the subsystem or pathway that their identifiers have in BiGG, VMH, KEGG or MetaCyc, so a group may be only a fragment of its pathway.
Gene identifiers with a prefix, such as kpd:CW740_05120, appear to be sequence matches in KEGG and can belong to other species.

1. Cytidine-5'-Monophosphate Phosphoribohydrolase, EC 3.2.2.10
   H2O + CMP <-> Cytosine + alpha-D-Ribose 5-phosphate  (cytosol)
   Genes: kpd:CW740_05120

2. Cytidine:orthophosphate alpha-D-ribosyltransferase, EC 2.4.2.2
   Cytosine + Ribose 1-phosphate -> Phosphate + Cytidine  (cytosol)
   Genes: erm:EYR00_10385

3. Cytidine Deaminase, EC 3.5.4.5
   H2O + H+ + Cytidine <-> NH3 + Uridine  (cytosol)
   Genes: ebm:SG0102_25440

4. Uridine:Phosphate Alpha-D-Ribosyltransferase, EC 2.4.2.2, 2.4.2.3
   Phosphate + Uridine <-> Uracil + Ribose 1-phosphate  (cytosol)
   Genes: erm:EYR00_10385

5. deoxyuridine:orthophosphate 2-deoxy-D-ribosyltransferase, EC 2.4.2.1, 2.4.2.23, 2.4.2.3
   Phosphate + Deoxyuridine <-> Uracil + deoxyribose-1-phosphate  (cytosol)
   Genes: erm:EYR00_12345 or erm:EYR00_10385

6. Uracil,Fmnh2:Oxygen Oxidoreductase (Uracil Hydroxylating, Ring-Opening), EC 1.14.99.46
   O2 + Uracil + FMNH2 -> (2Z)-3-(carbamoylamino)prop-2-eneperoxoic acid + FMN  (cytosol)
   Genes: yan:AYJ57_10110

7. UMP diphosphorylase, EC 2.4.2.9
   Uracil + PRPP -> PPi + H+ + UMP  (cytosol)
   Genes: erm:EYR00_00580

8. Ump Kinase, EC 2.7.4.14, 2.7.4.22, 2.7.4.4
   UMP + ATP + H+ <-> UDP + ADP  (cytosol)
   Genes: acac:EYQ97_08440 or erm:EYR00_04830 or awo:Awo_c05220 or erm:EYR00_07355

9. Rxnqt-4150, EC 3.1.3.5
   H2O + UMP -> Uridine + Phosphate  (cytosol)
   Genes: pste:PSTEL_07250 or ibu:IB211_02952c

10. ITP:uridine 5'-phosphotransferase, EC 2.7.1.48
   ITP + Uridine <-> H+ + IDP + UMP  (cytosol)
   Genes: erm:EYR00_06835

11. ITP:cytidine 5'-phosphotransferase, EC 2.7.1.48
   ITP + Cytidine <-> CMP + H+ + IDP  (cytosol)
   Genes: erm:EYR00_06835

12. dUTP:uridine 5'-phosphotransferase, EC 2.7.1.48
   Uridine + dUTP <-> H+ + UMP + dUDP  (cytosol)
   Genes: erm:EYR00_06835

13. dGTP:uridine 5'-phosphotransferase, EC 2.7.1.48
   dGTP + Uridine <-> H+ + UMP + dGDP  (cytosol)
   Genes: erm:EYR00_06835

14. GTP:uridine 5'-phosphotransferase, EC 2.7.1.48
   GTP + Uridine <-> GDP + H+ + UMP  (cytosol)
   Genes: erm:EYR00_06835

15. UTP:uridine 5'-phosphotransferase, EC 2.7.1.48
   UTP + Uridine <-> UDP + H+ + UMP  (cytosol)
   Genes: erm:EYR00_06835

16. dCTP:uridine 5'-phosphotransferase, EC 2.7.1.48
   Uridine + dCTP <-> H+ + UMP + dCDP  (cytosol)
   Genes: erm:EYR00_06835

17. dTTP:uridine 5'-phosphotransferase, EC 2.7.1.48
   Uridine + TTP <-> H+ + UMP + dTDP  (cytosol)
   Genes: erm:EYR00_06835

18. ATP:uridine 5'-phosphotransferase, EC 2.7.1.48
   ATP + Uridine <-> ADP + H+ + UMP  (cytosol)
   Genes: erm:EYR00_06835

19. dATP:uridine 5'-phosphotransferase, EC 2.7.1.48
   dATP + Uridine <-> H+ + UMP + dADP  (cytosol)
   Genes: erm:EYR00_06835

20. dATP:cytidine 5'-phosphotransferase, EC 2.7.1.48
   dATP + Cytidine <-> CMP + H+ + dADP  (cytosol)
   Genes: erm:EYR00_06835

21. Thymidylate Kinase, EC 2.7.4.12, 2.7.4.13, 2.7.4.9
   dTMP + ATP + H+ <-> dTDP + ADP  (cytosol)
   Genes: spat:A0O21_01800 or erm:EYR00_00170

22. dTTP:cytidine 5'-phosphotransferase, EC 2.7.1.48
   TTP + Cytidine <-> CMP + H+ + dTDP  (cytosol)
   Genes: erm:EYR00_06835

23. Cytidylate Kinase, EC 2.7.4.14, 2.7.4.25
   dCMP + ATP + H+ <-> dCDP + ADP  (cytosol)
   Genes: acac:EYQ97_08440 or erm:EYR00_04830 or awo:Awo_c05220

24. 2'-Deoxycytidine diphosphate:oxidized-thioredoxin 2'-oxidoreductase, EC 1.17.4.1
   CDP + trdrd <-> H2O + dCDP + trdox  (cytosol)
   Genes: pzi:CWO85_01355 or ddl:Desdi_0256 or saf:SULAZ_0115

25. dCTP:cytidine 5'-phosphotransferase, EC 2.7.1.48
   dCTP + Cytidine <-> CMP + H+ + dCDP  (cytosol)
   Genes: erm:EYR00_06835

26. 2'-Deoxyuridine 5'-Triphosphate:Oxydized-Thioredoxin 2'-Oxidoreductase, EC 1.17.4.2
   CTP + trdrd <-> dCTP + trdox + H2O  (cytosol)
   Genes: aoe:Clos_0452

27. 2'-Deoxyuridine 5'-Triphosphate:Oxydized-Thioredoxin 2'-Oxidoreductase, EC 1.17.4.2
   UTP + trdrd <-> dUTP + H2O + trdox  (cytosol)
   Genes: aoe:Clos_0452

28. Dutp Pyrophosphatase, EC 3.6.1.19, 3.6.1.23
   H2O + dUTP -> PPi + 2 H+ + dUMP  (cytosol)
   Genes: erm:EYR00_11515 or ntr:B0W44_04475 or erm:EYR00_01220

29. ATP:dUMP phosphotransferase, EC 2.7.4.4, 2.7.4.9
   dUMP + ATP + H+ <-> dUDP + ADP  (cytosol)
   Genes: spat:A0O21_01800 or erm:EYR00_00170

30. 2'-Deoxyuridine 5'-diphosphate:oxidized-thioredoxin, EC 1.17.4.1
   UDP + trdrd <-> H2O + dUDP + trdox  (cytosol)
   Genes: pzi:CWO85_01355 or ddl:Desdi_0256 or saf:SULAZ_0115

31. dUTP:cytidine 5'-phosphotransferase, EC 2.7.1.48
   dUTP + Cytidine <-> CMP + H+ + dUDP  (cytosol)
   Genes: erm:EYR00_06835

32. Thioredoxin Reductase (Nadph), EC 1.6.4.5, 1.8.1.9
   NADPH + H+ + trdox <-> NADP + trdrd  (cytosol)
   Genes: erm:EYR00_00830 or ibu:IB211_00101 or rha:RHA1_ro08878

33. ATP:deoxyuridine 5'-phosphotransferase, EC 2.7.1.21
   Deoxyuridine + ATP <-> ADP + H+ + dUMP  (cytosol)
   Genes: erm:EYR00_01475

34. Dcmp Aminohydrolase, EC 3.5.4.12
   H2O + H+ + dCMP <-> NH3 + dUMP  (cytosol)
   Genes: erm:EYR00_09610

35. 5'-Nucleotidase (Dump), EC 3.1.3.5
   H2O + dUMP -> Phosphate + Deoxyuridine  (cytosol)
   Genes: pste:PSTEL_07250 or ibu:IB211_02952c

36. Deoxycytidine aminohydrolase, EC 3.5.4.14, 3.5.4.5
   H2O + H+ + Deoxycytidine <-> NH3 + Deoxyuridine  (cytosol)
   Genes: ebm:SG0102_25440

37. 5,10-Methylenetetrahydrofolate:dUMP C-methyltransferase, EC 2.1.1.45
   5-10-Methylenetetrahydrofolate + dUMP -> dTMP + Dihydrofolate  (cytosol)
   Genes: erm:EYR00_06035

38. ATP:thymidine 5'-phosphotransferase, EC 2.7.1.21
   Thymidine + ATP <-> dTMP + ADP + H+  (cytosol)
   Genes: erm:EYR00_01475

39. 5'-nucleotidase (dTMP), EC 3.1.3.35, 3.1.3.5
   H2O + dTMP -> Phosphate + Thymidine  (cytosol)
   Genes: pste:PSTEL_07250 or ibu:IB211_02952c

40. Thymidine:Phosphate Deoxy-Alpha-D-Ribosyltransferase, EC 2.4.2.2, 2.4.2.4
   Phosphate + Thymidine <-> Thymine + deoxyribose-1-phosphate  (cytosol)
   Genes: erm:EYR00_10385

41. 5,6-Dihydrothymine:NAD+ oxidoreductase, EC 1.3.1.1
   Dihydrothymine + NAD <-> NADH + H+ + Thymine  (cytosol)
   Genes: pfz:AV641_14155

42. dGTP:cytidine 5'-phosphotransferase, EC 2.7.1.48
   dGTP + Cytidine <-> CMP + H+ + dGDP  (cytosol)
   Genes: erm:EYR00_06835

43. 5,6-Dihydrouracil:NAD+ oxidoreductase, EC 1.3.1.1
   Hydrouracil + NAD <-> NADH + H+ + Uracil  (cytosol)
   Genes: pfz:AV641_14155

44. UTP:cytidine 5'-phosphotransferase, EC 2.7.1.48
   UTP + Cytidine <-> UDP + CMP + H+  (cytosol)
   Genes: erm:EYR00_06835

45. ATP:cytidine 5'-phosphotransferase, EC 2.7.1.-, 2.7.1.213, 2.7.1.48
   ATP + Cytidine <-> ADP + CMP + H+  (cytosol)
   Genes: erm:EYR00_06835

46. GTP:cytidine 5'-phosphotransferase, EC 2.7.1.-, 2.7.1.48
   GTP + Cytidine <-> GDP + CMP + H+  (cytosol)
   Genes: erm:EYR00_06835

47. CARBPSYN-RXN, EC 6.3.5.5
   H2O + 2 ATP + L-Glutamine + H2CO3 -> 2 ADP + Phosphate + L-Glutamate + 2 H+ + Carbamoylphosphate  (cytosol)
   Genes: erm:EYR00_13180 or haxi:HAALTHF_04080n or erm:EYR00_13175 or erm:EYR00_13185

48. ASPCARBTRANS-RXN, EC 2.1.3.2
   L-Aspartate + Carbamoylphosphate -> N-Carbamoyl-L-aspartate + Phosphate + H+  (cytosol)
   Genes: ebm:SG0102_25270 or ebm:SG0102_25280

49. Dihydroorotase, EC 3.5.2.3
   H+ + N-Carbamoyl-L-aspartate <-> H2O + S-Dihydroorotate  (cytosol)
   Genes: erm:EYR00_05565

50. (S)-Dihydroorotate:Nad+ Oxidoreductase, EC 1.3.1.14, 1.3.3.2
   S-Dihydroorotate + NAD <-> Orotate + NADH + H+  (cytosol)
   Genes: erm:EYR00_05575

51. OPRT, EC 2.4.2.10
   PPi + H+ + Orotidylic acid <-> PRPP + Orotate  (cytosol)
   Genes: erm:EYR00_06680

52. 3-Hydroxypropionate:Nadp+ Oxidoreductase, EC 1.1.1.-, 1.1.1.298
   Hydracrylic acid + NADP <-> 3-Oxopropanoate + NADPH + H+  (cytosol)
   Genes: mse:Msed_1993 or coj:CORN_1035

53. Cytidylate Kinase, EC 2.7.4.14, 2.7.4.25
   ATP + CMP + H+ <-> CDP + ADP  (cytosol)
   Genes: acac:EYQ97_08440 or erm:EYR00_04830 or awo:Awo_c05220

54. ATP:pseudouridine 5'-phosphotransferase, EC 2.7.1.83
   Pseudouridine + ATP <-> Pseudouridine 5'-phosphate + ADP + H+  (cytosol)
   Genes: rix:RO1_34140

55. ODCase, EC 4.1.1.23
   Orotidylic acid + H+ -> CO2 + UMP  (cytosol)
   Genes: erm:EYR00_06675

56. 5'-Nucleotidase (Dcmp), EC 3.1.3.-, 3.1.3.5
   H2O + dCMP -> Deoxycytidine + Phosphate  (cytosol)
   Genes: pste:PSTEL_07250 or ibu:IB211_02952c

57. Cytidine-5'-Monophosphate Phosphohydrolase, EC 3.1.3.5, 3.1.3.91
   H2O + CMP -> Cytidine + Phosphate  (cytosol)
   Genes: pste:PSTEL_07250 or ibu:IB211_02952c

58. P1,P4-Bis(5'-Uridyl)-Tetraphosphate Uridylohydrolase, EC 3.6.1.17
   UppppU + H2O -> UTP + H+ + UMP  (cytosol)
   Genes: pyw:PYWP30_01139

59. CTP synthase, EC 6.3.4.2
   H2O + ATP + L-Glutamine + UTP -> ADP + Phosphate + L-Glutamate + CTP + 2 H+  (cytosol)
   Genes: erm:EYR00_13305 or hhm:BN341_18130

60. Utp:Ammonia Ligase (Adp-Forming), EC 6.3.4.2
   ATP + NH3 + UTP -> ADP + Phosphate + CTP + 2 H+  (cytosol)
   Genes: erm:EYR00_13305 or hhm:BN341_18130

61. 2',3'-Cyclic UMP 3'-nucleotidohydrolase, EC 3.1.4.16
   2',3'-Cyclic UMP + H2O <-> 3'-UMP + H+  (cytosol)
   Genes: ibu:IB211_02952c

62. 3'-nucleotidase (3'-UMP), EC 3.1.3.6
   H2O + 3'-UMP -> Phosphate + Uridine  (cytosol)
   Genes: ibu:IB211_02952c

63. 2',3'-Cyclic CMP 3'-nucleotidohydrolase, EC 3.1.4.16
   2',3'-Cyclic CMP + H2O <-> 3'-CMP + H+  (cytosol)
   Genes: ibu:IB211_02952c

64. 3'-nucleotidase (3'-cMP), EC 3.1.3.6
   H2O + 3'-CMP -> Phosphate + Cytidine  (cytosol)
   Genes: ibu:IB211_02952c

Genes: spat:A0O21_01800, erm:EYR00_00170, aoe:Clos_0452, erm:EYR00_11515, ntr:B0W44_04475, erm:EYR00_01220, kpd:CW740_05120, erm:EYR00_01475, erm:EYR00_13180, haxi:HAALTHF_04080n, erm:EYR00_13175, erm:EYR00_13185, mse:Msed_1993, coj:CORN_1035, erm:EYR00_05575, acac:EYQ97_08440, erm:EYR00_04830, awo:Awo_c05220, erm:EYR00_07355, rix:RO1_34140, erm:EYR00_06675, erm:EYR00_09610, pste:PSTEL_07250, ibu:IB211_02952c, erm:EYR00_13305, hhm:BN341_18130, pzi:CWO85_01355, ddl:Desdi_0256, saf:SULAZ_0115, pyw:PYWP30_01139, ebm:SG0102_25270, ebm:SG0102_25280, erm:EYR00_05565, erm:EYR00_12345, erm:EYR00_10385, yan:AYJ57_10110, erm:EYR00_06035, ebm:SG0102_25440, erm:EYR00_00580, erm:EYR00_00830, ibu:IB211_00101, rha:RHA1_ro08878, pfz:AV641_14155, erm:EYR00_06835, erm:EYR00_06680